L-phenylalanine degradation in Grifola frondosa

Class: Amino-acid degradation. Proteins placed by automatic annotation (unreviewed entries).

Other members. Genes: Hgd (A0H81_07555, A0A1C7M4Y5), HGD (A0H81_05293, A0A1C7MDR5)
